AMP biosynthesis via salvage pathway in Corynespora cassiicola Philippines

Class: Purine metabolism. Proteins placed by automatic annotation (unreviewed entries).

Sub-pathway: AMP from adenine
Step 1 of 1: adenine phosphoribosyltransferase (EC 2.4.2.7). Genes: BS50DRAFT_589866 (A0A2T2NJP0)
  AMP + diphosphate = 5-phospho-alpha-D-ribose 1-diphosphate + adenine [RHEA:16609]

Sub-pathway: AMP from adenosine
Step 1 of 1: adenosine kinase (EC 2.7.1.20). Genes: BS50DRAFT_581604 (A0A2T2PB06)
  adenosine + ATP = AMP + ADP + H(+) [RHEA:20824]
